# Riboflavin metabolism - Vagococcus coleopterorum
KEGG pathway vah00740
Organism: Vagococcus coleopterorum (Prokaryotes > Bacteria > Bacilli > Vagococcus)
Derived from the reference map by orthology, which does not show that the pathway is active here.
Only part of this genome's gene assignments is listed here.
Class: Metabolism > Metabolism of cofactors and vitamins

Reactions:
- Riboflavin => FMN. ATP + Riboflavin <=> ADP + FMN (R00549, EC 2.7.1.26). Catalysed by riboflavin kinase / FMN adenylyltransferase: ribF (G7081_04685).
- FMN => FAD. ATP + FMN <=> Diphosphate + FAD (R00161, EC 2.7.7.2). Catalysed by riboflavin kinase / FMN adenylyltransferase: ribF.
- FMN => Reduced FMN. Reduced FMN + NAD+ <=> FMN + NADH + H+ (R05705, EC 1.5.1.39). Catalysed by FMN reductase [NAD(P)H]: G7081_05190.
- FMN => Reduced FMN. Reduced FMN + NADP+ <=> FMN + NADPH + H+ (R05706, EC 1.5.1.38, 1.5.1.39). Catalysed by FMN reductase: G7081_05850; FMN reductase [NAD(P)H]: G7081_05190.
- Dimethylallyl diphosphate => Dimethylallyl phosphate. Dimethylallyl diphosphate + H2O <=> Dimethylallyl phosphate + Orthophosphate (R12896, EC 3.6.1.-). Catalysed by ADP-ribose diphosphatase: G7081_03315.
